Dimethylallyl diphosphate biosynthesis in Luteipulveratus mongoliensis

Class: Isoprenoid biosynthesis. Proteins placed by automatic annotation (unreviewed entries).

Sub-pathway: dimethylallyl diphosphate from (2E)-4-hydroxy-3-methylbutenyl diphosphate
Step 1 of 1: 4-hydroxy-3-methylbut-2-enyl diphosphate reductase (EC 1.17.7.4). Genes: ispH (VV02_20725, A0A0K1JR12)
  dimethylallyl diphosphate + 2 oxidized [2Fe-2S]-[ferredoxin] + H2O = (2E)-4-hydroxy-3-methylbut-2-enyl diphosphate + 2 reduced [2Fe-2S]-[ferredoxin] + 2 H(+) [RHEA:24825]
  isopentenyl diphosphate + 2 oxidized [2Fe-2S]-[ferredoxin] + H2O = (2E)-4-hydroxy-3-methylbut-2-enyl diphosphate + 2 reduced [2Fe-2S]-[ferredoxin] + 2 H(+) [RHEA:24488]
